Organism: Nisaea acidiphila MEBiC11861, genome GCF_024662015.1 (Alphaproteobacteria); 3 of 5 orthologous groups of one pathway present.

- XapA, Purine nucleoside phosphorylase (COG0005; EC 2.4.2.1): NUH88_RS07115 (WP_257770964.1, 295 aa), NUH88_RS12700 (WP_257766782.1, 274 aa)
- Apt, Adenine/guanine phosphoribosyltransferases (COG0503; EC 2.4.2.7): NUH88_RS18910 (WP_257768125.1, 171 aa)
- Hpt1, Hypoxanthine phosphoribosyltransferase (COG2236; EC  2.4.2.8;EC 2.4.2.22): NUH88_RS09890 (WP_257771801.1, 165 aa)
Not found in this genome: DeoD (COG0813), HptA (COG0634)

Pathway or system: Purine salvage.
